Cofactor and Prosthetic Group Biosynthesis in Phaeobacter porticola P97
Subsystem of EMBL GEMs Phaeobacter porticola P97, a genome-scale metabolic model of Phaeobacter porticola P97. It holds 138 reactions and 118 genes.
The model file names no subsystems; reactions are grouped by the subsystem or pathway that their identifiers have in BiGG, VMH, KEGG or MetaCyc, so a group may be only a fragment of its pathway.

reaction | equation | compartment | EC | gene rule | PMID
ADCS: 4-amino-4-deoxychorismate synthase | Chorismate + L-Glutamine → 4-amino-4-deoxychorismate + L-Glutamate | cytosol | 2.6.1.85 | WP_072505158.1 | -
ADCL: 4-aminobenzoate synthase | 4-amino-4-deoxychorismate → 4-Aminobenzoate + H+ + Pyruvate | cytosol | 4.1.3.38 | WP_072504776.1 or WP_072505157.1 or WP_072505158.1 | -
DHPS2: Dihydropteroate synthase | 4-Aminobenzoate + 6-hydroxymethyl-dihydropterin pyrophosphate → Dihydropteroate + Diphosphate | cytosol | 2.5.1.15 | WP_072505471.1 | -
DHFS: Dihydrofolate synthase | ATP + Dihydropteroate + L-Glutamate → ADP + 7,8-Dihydrofolate + H+ + Phosphate | cytosol | 6.3.2.17 | WP_072503410.1 or WP_072505471.1 | -
DHFR: Dihydrofolate reductase | 7,8-Dihydrofolate + H+ + NADPH ⇌ NADP+ + 5,6,7,8-Tetrahydrofolate | cytosol | 1.5.1.3 | WP_072504980.1 | -
DXPS: 1-deoxy-D-xylulose 5-phosphate synthase | Glyceraldehyde 3-phosphate + H+ + Pyruvate → CO2 + 1-deoxy-D-xylulose 5-phosphate | cytosol | 2.2.1.7 | WP_072505974.1 | -
DXPRIi: 1-deoxy-D-xylulose reductoisomerase | 1-deoxy-D-xylulose 5-phosphate + H+ + NADPH → 2-C-methyl-D-erythritol 4-phosphate + NADP+ | cytosol | 1.1.1.267 | WP_072504469.1 | -
MEPCT: 2-C-methyl-D-erythritol 4-phosphate cytidylyltransferase | 2-C-methyl-D-erythritol 4-phosphate + CTP + H+ → 4-(cytidine 5'-diphospho)-2-C-methyl-D-erythritol + Diphosphate | cytosol | 2.7.7.60 | WP_083570338.1 | -
CDPMEK: 4-(cytidine 5'-diphospho)-2-C-methyl-D-erythritol kinase | 4-(cytidine 5'-diphospho)-2-C-methyl-D-erythritol + ATP → 2-phospho-4-(cytidine 5'-diphospho)-2-C-methyl-D-erythritol + ADP + H+ | cytosol | 2.7.1.148 | WP_072505742.1 | -
MECDPS: 2-C-methyl-D-erythritol 2,4-cyclodiphosphate synthase | 2-phospho-4-(cytidine 5'-diphospho)-2-C-methyl-D-erythritol → 2-C-methyl-D-erythritol 2,4-cyclodiphosphate + CMP | cytosol | 4.6.1.12 | WP_083570338.1 | -
MECDPDH2: 2C-methyl-D-erythritol 2,4 cyclodiphosphate dehydratase | 2-C-methyl-D-erythritol 2,4-cyclodiphosphate + NADH → 1-hydroxy-2-methyl-2-(E)-butenyl 4-diphosphate + H2O + NAD+ | cytosol | - | WP_072506404.1 | -
DMPPS: 1-hydroxy-2-methyl-2-(E)-butenyl 4-diphosphate reductase (dmpp) | H+ + 1-hydroxy-2-methyl-2-(E)-butenyl 4-diphosphate + NADH → Dimethylallyl diphosphate + H2O + NAD+ | cytosol | 1.17.1.2 | WP_072503586.1 or WP_072505608.1 | -
DMATT: Dimethylallyltranstransferase | Dimethylallyl diphosphate + Isopentenyl diphosphate → Geranyl diphosphate + Diphosphate | cytosol | 2.5.1.1 | WP_072505741.1 or WP_072505973.1 | -
GRTT: Geranyltranstransferase | Geranyl diphosphate + Isopentenyl diphosphate → Farnesyl diphosphate + Diphosphate | cytosol | 2.5.1.10 | WP_072505741.1 or WP_072505973.1 | -
HEMEOS: Heme O synthase | Farnesyl diphosphate + H2O + Protoheme → Heme O + Diphosphate | cytosol | 2.5.1.- | WP_072505496.1 | -
OCTDPS: Octaprenyl pyrophosphate synthase | Farnesyl diphosphate + 5 Isopentenyl diphosphate → All-trans-Octaprenyl diphosphate + 5 Diphosphate | cytosol | 2.5.1.90 | WP_072505741.1 | -
DHNAOT: 1,4-dihydroxy-2-naphthoate octaprenyltransferase | 1,4-Dihydroxy-2-naphthoate + All-trans-Octaprenyl diphosphate → 2-Demethylmenaquinone 8 + CO2 + H+ + Diphosphate | cytosol | - | - | -
AMMQT8_2: S-adenosylmethione:2-demethylmenaquinone methyltransferase | 2-Demethylmenaquinone 8 + S-Adenosyl-L-methionine → S-Adenosyl-L-homocysteine + H+ + Menaquinone 8 | cytosol | - | WP_072506206.1 | -
ASPO4: L-aspartate oxidase | L-Aspartate + Menaquinone 8 → H+ + Iminoaspartate + Menaquinol 8 | cytosol | - | WP_072503921.1 | -
QULNS: Quinolinate synthase | Dihydroxyacetone phosphate + Iminoaspartate → 2 H2O + Phosphate + Quinolinate | cytosol | 2.5.1.72 | WP_072503922.1 | -
NNDPR: Nicotinate-nucleotide diphosphorylase (carboxylating) | 2 H+ + 5-Phospho-alpha-D-ribose 1-diphosphate + Quinolinate → CO2 + Nicotinate D-ribonucleotide + Diphosphate | cytosol | 2.4.2.19 | WP_072503920.1 | -
UDCPDPS: Undecaprenyl diphosphate synthase | Farnesyl diphosphate + 8 Isopentenyl diphosphate → 8 Diphosphate + Undecaprenyl diphosphate | cytosol | 2.5.1, 2.5.1.31, 2.5.1. | WP_072504467.1 | -
IPDDI: Isopentenyl-diphosphate D-isomerase | Isopentenyl diphosphate ⇌ Dimethylallyl diphosphate | cytosol | 5.3.3.2 | WP_014873221.1 | -
IPDPS: 1-hydroxy-2-methyl-2-(E)-butenyl 4-diphosphate reductase (ipdp) | H+ + 1-hydroxy-2-methyl-2-(E)-butenyl 4-diphosphate + NADH → H2O + Isopentenyl diphosphate + NAD+ | cytosol | 1.17.1.2 | WP_072503586.1 or WP_072505608.1 | -
PDX5PS: Pyridoxine 5'-phosphate synthase | 1-deoxy-D-xylulose 5-phosphate + NAD+ + O-Phospho-4-hydroxy-L-threonine → CO2 + H+ + 2 H2O + NADH + Pyridoxine 5'-phosphate + Phosphate | cytosol | - | WP_072504907.1 or (WP_072503592.1 and WP_072504907.1) | -
PDX5POi: Pyridoxine 5'-phosphate oxidase | O2 + Pyridoxine 5'-phosphate → Hydrogen peroxide + Pyridoxal 5'-phosphate | cytosol | 1.4.3.5 | WP_072504686.1 | -
ALATA_D2: D-alanine transaminase | D-Alanine + Pyridoxal 5'-phosphate → Pyridoxamine 5'-phosphate + Pyruvate | cytosol | - | WP_072504278.1 | -
HYPOE: Hypothetical enyme | H2O + Pyridoxamine 5'-phosphate → Phosphate + Pyridoxamine | cytosol | 3.1.3.74 | - | -
PYAM5PO: Pyridoxamine 5'-phosphate oxidase | H2O + O2 + Pyridoxamine 5'-phosphate → Hydrogen peroxide + Ammonium + Pyridoxal 5'-phosphate | cytosol | 1.4.3.5 | WP_072504686.1 | -
ALATA_L2: Alanine transaminase | L-Alanine + Pyridoxal 5'-phosphate → Pyridoxamine 5'-phosphate + Pyruvate | cytosol | - | WP_072504278.1 | -
THZPSN: Thiazole phosphate synthesis | ATP + L-Cysteine + 1-deoxy-D-xylulose 5-phosphate + L-Tyrosine → 4-Methyl-5-(2-phosphoethyl)-thiazole + L-Alanine + AMP + CO2 + H+ + H2O + Diphosphate + 4-Hydroxy-benzyl alcohol | cytosol | - | WP_072504030.1 | -
TMPPP: Thiamine-phosphate diphosphorylase | 2-Methyl-4-amino-5-hydroxymethylpyrimidine diphosphate + 4-Methyl-5-(2-phosphoethyl)-thiazole + H+ → Diphosphate + Thiamin monophosphate | cytosol | 2.5.1.3 | WP_072504027.1 or WP_072504029.1 or WP_072504541.1 | -
TMPK: Thiamine-phosphate kinase | ATP + Thiamin monophosphate → ADP + Thiamine diphosphate | cytosol | 2.7.4.16 | - | -
TDP: Thiamin pyrophosphatase | H2O + Thiamine diphosphate → H+ + Phosphate + Thiamin monophosphate | cytosol | 3.6.1.15 | WP_072505761.1 | -
GLUCYS: Gamma-glutamylcysteine synthetase | ATP + L-Cysteine + L-Glutamate → ADP + Gamma-L-Glutamyl-L-cysteine + H+ + Phosphate | cytosol | 6.3.2.2 | - | -
GTHS: Glutathione synthetase | ATP + Gamma-L-Glutamyl-L-cysteine + Glycine → ADP + Reduced glutathione + H+ + Phosphate | cytosol | 6.3.2.3 | WP_072505402.1 | -
FALGTHLs: Formaldehyde glutathione ligase (spontaneous) | Formaldehyde + Reduced glutathione ⇌ Hydroxymethylglutathione | cytosol | 4.4.1.22 | none (spontaneous) | -
FALDH2: Formaldehyde dehydrogenase | Hydroxymethylglutathione + NAD+ ⇌ S-Formylglutathione + H+ + NADH | cytosol | 1.1.1, 1.1.1.284 | WP_072503475.1 | -
SFGTHi: S-Formylglutathione hydralase | S-Formylglutathione + H2O → Formate + Reduced glutathione + H+ | cytosol | 3.1.2.12 | WP_072503418.1 | -
GTHOr: Glutathione oxidoreductase | Oxidized glutathione + H+ + NADPH ⇌ 2 Reduced glutathione + NADP+ | cytosol | 1.8.1.7 | WP_072503464.1 or WP_072505093.1 | -
GLUTRS: Glutamyl-tRNA synthetase | ATP + L-Glutamate + TRNA (Glu) → AMP + L-Glutamyl-tRNA(Glu) + Diphosphate | cytosol | 6.1.1.24 | WP_072504700.1 or WP_072505377.1 | -
GLUTRR: Glutamyl-tRNA reductase | L-Glutamyl-tRNA(Glu) + H+ + NADPH → L-Glutamate 1-semialdehyde + NADP+ + TRNA (Glu) | cytosol | 1.2.1.70 | - | -
G1SAT: Glutamate-1-semialdehyde aminotransferase | L-Glutamate 1-semialdehyde ⇌ 5-Amino-4-oxopentanoate | cytosol | 5.4.3.8 | WP_072506804.1 | -
PPBNGS: Porphobilinogen synthase | 2 5-Amino-4-oxopentanoate → H+ + 2 H2O + Porphobilinogen | cytosol | 4.2.1.24 | WP_072506355.1 | -
HMBS: Hydroxymethylbilane synthase | H2O + 4 Porphobilinogen → Hydroxymethylbilane + 4 Ammonium | cytosol | 4.3.1.8 | - | -
UPP3S: Uroporphyrinogen-III synthase | Hydroxymethylbilane → H2O + Uroporphyrinogen III | cytosol | 4.2.1.75 | WP_072503952.1 | -
UPP3MT: Uroporphyrinogen methyltransferase | 2 S-Adenosyl-L-methionine + Uroporphyrinogen III → 2 S-Adenosyl-L-homocysteine + Dihydrosirohydrochlorin + H+ | cytosol | 2.1.1.107 | WP_072503952.1 or WP_072504972.1 | -
SHCHD2: Sirohydrochlorin dehydrogenase (NAD) | Dihydrosirohydrochlorin + NAD+ → H+ + NADH + Sirohydrochlorin | cytosol | 1.3.1.76 | WP_072503952.1 or WP_072504972.1 | -
SHCHF: Sirohydrochlorin ferrochelatase | Fe2+ + Sirohydrochlorin → 3 H+ + Siroheme | cytosol | 4.99.1.4 | WP_072503952.1 or WP_072504972.1 | -
UPPDC1: Uroporphyrinogen decarboxylase (uroporphyrinogen III) | 4 H+ + Uroporphyrinogen III → 4 CO2 + Coproporphyrinogen III | cytosol | 4.1.1.37 | WP_072503741.1 | -
CPPPGO: Coproporphyrinogen oxidase (O2 required) | Coproporphyrinogen III + 2 H+ + O2 → 2 CO2 + 2 H2O + Protoporphyrinogen IX | cytosol | 1.3.3.3 | WP_072503738.1 | -
PPPGO: Protoporphyrinogen oxidase (aerobic) | 1.5 O2 + Protoporphyrinogen IX → 3 H2O + Protoporphyrin | cytosol | 1.3.3.4 | WP_072504910.1 or WP_072506077.1 | -
FCLT: Ferrochelatase | Fe2+ + Protoporphyrin → 2 H+ + Protoheme | cytosol | 4.99.1.1 | WP_072506121.1 | -
CPPPGO2: Oxygen Independent coproporphyrinogen-III oxidase | 2 S-Adenosyl-L-methionine + Coproporphyrinogen III → 2 CO2 + 2 5'-Deoxyadenosine + 2 L-Methionine + Protoporphyrinogen IX | cytosol | 1.3.99.22 | WP_072503536.1 or WP_072506084.1 | -
5DOAN: 5'-deoxyadenosine nuclosidase | 5'-Deoxyadenosine + H2O → 5'-deoxyribose + Adenine | cytosol | - | - | -
OHPBAT: O-Phospho-4-hydroxy-L-threonine:2-oxoglutarate aminotransferase | L-Glutamate + 2-Oxo-3-hydroxy-4-phosphobutanoate ⇌ 2-Oxoglutarate + O-Phospho-4-hydroxy-L-threonine | cytosol | 2.6.1.52 | - | -
4HTHRS: 4-Hydroxy-L-threonine synthase | H2O + O-Phospho-4-hydroxy-L-threonine → 4-Hydroxy-L-threonine + Phosphate | cytosol | 4.2.3.1 | WP_072505492.1 | -
4HTHRK: 4-Hydroxy-L-threonine kinase | 4-Hydroxy-L-threonine + ATP → ADP + H+ + O-Phospho-4-hydroxy-L-threonine | cytosol | 2.7.1 | - | -
AMMQLT8: S-adenosylmethione:2-demthylmenaquinole methyltransferase (menaquinone 8) | 2-Demethylmenaquinol 8 + S-Adenosyl-L-methionine → S-Adenosyl-L-homocysteine + H+ + Menaquinol 8 | cytosol | 2.1.1.163 | WP_072506206.1 | -
AMPMS: 4-amino-2-methyl-5-phosphomethylpyrimidine synthetase | 5-amino-1-(5-phospho-D-ribosyl)imidazole + H2O → 4-Amino-2-methyl-5-phosphomethylpyrimidine + 2 Formate + 4 H+ | cytosol | - | WP_072504033.1 | -
PMPK: Phosphomethylpyrimidine kinase | 4-Amino-2-methyl-5-phosphomethylpyrimidine + ATP → 2-Methyl-4-amino-5-hydroxymethylpyrimidine diphosphate + ADP | cytosol | 2.7.4.7 | WP_072504027.1 | -
2MAHMP: 2-Methyl-4-amino-5-hydroxymethylpyrimidine diphosphatase | 2-Methyl-4-amino-5-hydroxymethylpyrimidine diphosphate + H2O → 4-Amino-2-methyl-5-phosphomethylpyrimidine + H+ + Phosphate | cytosol | - | WP_072505761.1 | -
AMPMS2: 4-amino-2-methyl-5-phosphomethylpyrimidine synthetase | 5-amino-1-(5-phospho-D-ribosyl)imidazole + H2O + NAD+ → 4-Amino-2-methyl-5-phosphomethylpyrimidine + 2 Formate + 3 H+ + NADH | cytosol | - | WP_072504033.1 | -
ASP1DC: Aspartate 1-decarboxylase | L-Aspartate + H+ → Beta-Alanine + CO2 | cytosol | 4.1.1.15 | WP_072503436.1 | -
PANTS: Pantothenate synthase | Beta-Alanine + ATP + (R)-Pantoate → AMP + H+ + (R)-Pantothenate + Diphosphate | cytosol | 6.3.2.1 | WP_072503379.1 | -
PNTK: Pantothenate kinase | ATP + (R)-Pantothenate → D-4'-Phosphopantothenate + ADP + H+ | cytosol | 2.7.1.33 | WP_014874171.1 | -
PPNCL2: Phosphopantothenate-cysteine ligase | D-4'-Phosphopantothenate + CTP + L-Cysteine → N-((R)-4-Phosphopantothenoyl)-L-cysteine + CMP + H+ + Diphosphate | cytosol | 6.3.2.5 | WP_072505396.1 or WP_072506621.1 | -
PPCDC: Phosphopantothenoylcysteine decarboxylase | N-((R)-4-Phosphopantothenoyl)-L-cysteine + H+ → CO2 + Pantetheine 4'-phosphate | cytosol | 4.1.1.36 | WP_072505396.1 or WP_072506621.1 | -
PTPATi: Pantetheine-phosphate adenylyltransferase | ATP + H+ + Pantetheine 4'-phosphate → Dephospho-CoA + Diphosphate | cytosol | 2.7.7.3 | WP_027247211.1 | -
DPCOAK: Dephospho-CoA kinase | ATP + Dephospho-CoA → ADP + CoA + H+ | cytosol | 2.7.1.24 | WP_072506074.1 | -
ASPO3: L-aspartate oxidase | L-Aspartate + Ubiquinone-8 → H+ + Iminoaspartate + Ubiquinol-8 | cytosol | - | WP_072503921.1 | -
ASPO5: L-aspartate oxidase | L-Aspartate + Fumarate → H+ + Iminoaspartate + Succinate | cytosol | 1.5.99 | WP_072503921.1 | -
ASPO6: L-aspartate oxidase | L-Aspartate + O2 → H+ + Hydrogen peroxide + Iminoaspartate | cytosol | 1.4.3.16 | WP_072503921.1 | -
BTS2: Biotin synthase (ala-L producing) | L-Cysteine + Dethiobiotin → L-Alanine + Biotin + 2 H+ | cytosol | - | WP_072504034.1 | -
BTS3r: Biotin synthase | Dethiobiotin + 2 Sulfur ⇌ Biotin + Hydrogen sulfide | cytosol | 2.8.1.6 | - | -
BTS4: Biotin synthase | S-Adenosyl-L-methionine + Dethiobiotin + Sulfur → Biotin + 5'-Deoxyadenosine + H+ + L-Methionine | cytosol | 2.8.1.6 | WP_072504034.1 | -
CPMPS: Cyclic pyranopterin monophosphate synthase | GTP + H2O → Cyclic pyranopterin monophosphate + Diphosphate | cytosol | 4.1.99.18 | WP_072504127.1 and WP_072504696.1 | -
MPTS: Molybdopterin synthase | Cyclic pyranopterin monophosphate + Cu2+ + 2 MoaD Protein with thiocarboxylate → 5 H+ + 2 MoaD Protein with carboxylate + Molybdopterin | cytosol | - | WP_072505780.1 and WP_072505781.1 | -
MPTSS: Molybdopterin synthase sulfurylase | ATP + H+ + MoaD Protein with carboxylate → MoaD Protein with bound AMP + Diphosphate | cytosol | - | WP_083570323.1 | -
MOADSUx: MoaD sulfuration (nadh, assumed) | IscS with bound sulfur + MoaD Protein with bound AMP + NADH → AMP + IscS sulfur acceptor protein + MoaD Protein with thiocarboxylate + NAD+ | cytosol | - | - | -
ICYSDS: ISC Cysteine desulfuration | L-Cysteine + IscS sulfur acceptor protein → L-Alanine + IscS with bound sulfur | cytosol | - | WP_072504576.1 | -
MPTAT: Molybdopterin adenylyltransferase | ATP + H+ + Molybdopterin → Adenylated molybdopterin + Diphosphate | cytosol | 2.7.7.75 | WP_072505764.1 | -
BMOCOS: Bis-molybdenum cofactor synthase | Molybdenum cofactor + Adenylated molybdopterin → AMP + Bis-molybdenum cofactor + Cu2+ | cytosol | - | WP_072504697.1 or WP_072505749.1 | -
BMOGDS1: Bis-molybdopterin guanine dinucleotide synthase (single GDP) | Bis-molybdenum cofactor + GTP + H+ → Bis-molybdopterin mono-guanine dinucleotide + Diphosphate | cytosol | - | WP_072505751.1 or WP_072506511.1 or WP_096740480.1 or (WP_072505751.1 and WP_072506511.1) | -
BMOGDS2: Bis-molybdopterin guanine dinucleotide synthase | Bis-molybdopterin mono-guanine dinucleotide + GTP + H+ → Bis-molybdopterin guanine dinucleotide + Diphosphate | cytosol | - | WP_072505751.1 or WP_072506511.1 or WP_096740480.1 or (WP_072505751.1 and WP_072506511.1) | -
MOCOS: Molybdenum cofactor synthase | 2 H+ + Molybdate + Adenylated molybdopterin → AMP + Cu2+ + H2O + Molybdenum cofactor | cytosol | - | WP_072504697.1 or WP_072505749.1 | -
DB4PS: 3,4-Dihydroxy-2-butanone-4-phosphate synthase | D-Ribulose 5-phosphate → 3,4-dihydroxy-2-butanone 4-phosphate + Formate + H+ | cytosol | 4.1.99.12 | WP_072504018.1 or WP_072505909.1 | -
RBFSa: Riboflavin synthase | 4-(1-D-Ribitylamino)-5-aminouracil + 3,4-dihydroxy-2-butanone 4-phosphate → 6,7-Dimethyl-8-(1-D-ribityl)lumazine + 2 H2O + Phosphate | cytosol | 2.5.1.78 | WP_072504019.1 or (WP_072504016.1 and WP_072505960.1) | -
RBFSb: Riboflavin synthase | 2 6,7-Dimethyl-8-(1-D-ribityl)lumazine → 4-(1-D-Ribitylamino)-5-aminouracil + Riboflavin | cytosol | 2.5.1.9 | WP_072504016.1 or WP_072504019.1 or (WP_072504016.1 and WP_072505960.1) | -
RBFK: Riboflavin kinase | ATP + Riboflavin → ADP + FMN + H+ | cytosol | 2.7.1.26 | WP_072505195.1 | -
FMNAT: FMN adenylyltransferase | ATP + FMN + H+ → FAD + Diphosphate | cytosol | 2.7.7.2 | WP_072505195.1 | -
FMNRx: FMN reductase | FMN + H+ + NADH → Reduced FMN + NAD+ | cytosol | 1.5.1.42 | WP_072503818.1 or WP_072504976.1 | -
FMNRx2: FMN reductase | FMN + H+ + NADPH → Reduced FMN + NADP+ | cytosol | 1.5.1.39 | WP_072503818.1 | -
DHNCOAS: 1,4-dihydroxy-2-napthoyl-CoA synthase | H+ + O-Succinylbenzoyl-CoA → 1,4-dihydroxy-2-napthoyl-CoA + H2O | cytosol | - | - | -
DHNCOAT: 1,4-dihydroxy-2-napthoyl-CoA thioesterase | 1,4-dihydroxy-2-napthoyl-CoA + H2O → CoA + 1,4-Dihydroxy-2-naphthoate + H+ | cytosol | - | WP_040181885.1 | -
E4PD: Erythrose 4-phosphate dehydrogenase | D-Erythrose 4-phosphate + H2O + NAD+ ⇌ 4-Phospho-D-erythronate + 2 H+ + NADH | cytosol | 1.2.1.72 | WP_072503942.1 or WP_072505550.1 | -
PERD: Erythronate 4-phosphate (4per) dehydrogenase | 4-Phospho-D-erythronate + NAD+ ⇌ H+ + NADH + 2-Oxo-3-hydroxy-4-phosphobutanoate | cytosol | 1.1.1.290 | WP_072506171.1 | -
GDPDPK: GDP diphosphokinase | ATP + GDP → AMP + H+ + Guanosine 3',5'-bis(diphosphate) | cytosol | 2.7.6.5 | WP_072503590.1 | -
PPGPPDP: Guanosine-3',5'-bis(diphosphate) 3'-diphosphatase | H2O + Guanosine 3',5'-bis(diphosphate) → GDP + Diphosphate | cytosol | 3.1.7.2 | WP_072503590.1 | -
GTHRDHpp: Glutathione hydralase (periplasmic) | Reduced glutathione + H2O → Cys-Gly + L-Glutamate | periplasm | 3.4.19, 3.4.19.13 | - | -
GTPCI: GTP cyclohydrolase I | GTP + H2O → 2-Amino-4-hydroxy-6-(erythro-1,2,3-trihydroxypropyl)dihydropteridine triphosphate + Formate + H+ | cytosol | 3.5.4.16 | WP_072505078.1 or WP_072505541.1 | -
DNTPPA: Dihydroneopterin triphosphate pyrophosphatase | 2-Amino-4-hydroxy-6-(erythro-1,2,3-trihydroxypropyl)dihydropteridine triphosphate + H2O → Dihydroneopterin monophosphate + H+ + Diphosphate | cytosol | 3.6.1.67 | WP_027248685.1 or WP_072503391.1 or WP_072503731.1 or WP_072505840.1 or WP_072506107.1 or WP_072506138.1 | -
DNMPPA: Dihydroneopterin monophosphate dephosphorylase | Dihydroneopterin monophosphate + H2O → Dihydroneopterin + Phosphate | cytosol | 3.6.1.- | WP_027248685.1 or WP_072503391.1 or WP_072503731.1 | -
DHNPA2r: Dihydroneopterin aldolase reversible | Dihydroneopterin ⇌ 6-hydroxymethyl dihydropterin + Glycolaldehyde | cytosol | 4.1.2.25 | WP_072505472.1 or WP_072505527.1 | -
HPPK2: 6-hydroxymethyl-dihydropterin pyrophosphokinase | 6-hydroxymethyl dihydropterin + ATP → 6-hydroxymethyl-dihydropterin pyrophosphate + AMP + H+ | cytosol | 2.7.6.3 | WP_072503588.1 | -
GTPCII2: GTP cyclohydrolase II (25drapp) | GTP + 3 H2O → 2,5-Diamino-6-(ribosylamino)-4-(3H)-pyrimidinone 5'-phosphate + Formate + 2 H+ + Diphosphate | cytosol | 3.5.4.25 | WP_072504018.1 or WP_072505909.1 | -
DHPPDA2: Diaminohydroxyphosphoribosylaminopryrimidine deaminase (25drapp) | 2,5-Diamino-6-(ribosylamino)-4-(3H)-pyrimidinone 5'-phosphate + H+ + H2O → 5-Amino-6-(5'-phosphoribosylamino)uracil + Ammonium | cytosol | 3.5.4.26 | WP_072504013.1 | -
APRAUR: 5-amino-6-(5-phosphoribosylamino)uracil reductase | 5-Amino-6-(5'-phosphoribosylamino)uracil + H+ + NADPH → 5-Amino-6-(5'-phosphoribitylamino)uracil + NADP+ | cytosol | 1.1.1.193 | WP_072504013.1 | -
PMDPHT: Pyrimidine phosphatase | 5-Amino-6-(5'-phosphoribitylamino)uracil + H2O → 4-(1-D-Ribitylamino)-5-aminouracil + Phosphate | cytosol | 3.1.3.- | - | -
GTPDPK: GTP diphosphokinase | ATP + GTP → AMP + Guanosine 3'-diphosphate 5'-triphosphate + H+ | cytosol | 2.7.6.5 | WP_072503590.1 | -
GDPTPDP: Guanosine 3'-diphosphate 5'-triphosphate 3'-diphosphatase | Guanosine 3'-diphosphate 5'-triphosphate + H2O → GTP + Diphosphate | cytosol | 3.1.7.2 | WP_072503590.1 | -
HMPK1: Hydroxymethylpyrimidine kinase (ATP) | 4-Amino-5-hydroxymethyl-2-methylpyrimidine + ATP → 4-Amino-2-methyl-5-phosphomethylpyrimidine + ADP + H+ | cytosol | 2.7.1.49 | WP_072504027.1 | -
ICHORS: Isochorismate synthase | Chorismate ⇌ Isochorismate | cytosol | 5.4.4.2 | - | -
ICHORT: Isochorismatase | H2O + Isochorismate → 2,3-Dihydro-2,3-dihydroxybenzoate + Pyruvate | cytosol | 3.3.2.1 | - | -
DHBD: 2,3-dihydro-2,3-dihydroxybenzoate dehydrogenase | 2,3-Dihydro-2,3-dihydroxybenzoate + NAD+ ⇌ 2,3-Dihydroxybenzoate + H+ + NADH | cytosol | 1.3.1.28 | WP_072506839.1 | -
DHBS: 2,3-dihydroxybenzoate adenylate synthase | 2,3-Dihydroxybenzoate + ATP + H+ → (2,3-Dihydroxybenzoyl)adenylate + Diphosphate | cytosol | 2.7.7.58 | - | -
ENTCS: Enterochelin synthase | 3 (2,3-Dihydroxybenzoyl)adenylate + 3 L-seryl-AMP → 6 AMP + Enterochelin + 9 H+ | cytosol | - | WP_072505568.1 | -
LIPOCT: Lipoyl(octanoyl) transferase | H+ + Octanoyl-ACP (n-C8:0ACP) → Acyl carrier protein + Octanoate (protein bound) | cytosol | - | WP_072506473.1 | -
LIPOS: Lipoate synthase | [4Fe-4S] iron-sulfur cluster + 2 S-Adenosyl-L-methionine + H+ + NAD+ + Octanoate (protein bound) → [2Fe-2S] iron-sulfur cluster + 2 5'-Deoxyadenosine + 2 Fe2+ + Lipoate (protein bound) + 2 L-Methionine + NADH | cytosol | - | WP_072506984.1 | -
BTS5: Biotin synthase | [2Fe-2S] iron-sulfur cluster + S-Adenosyl-L-methionine + Dethiobiotin → [2Fe-1S] desulfurated iron-sulfur cluster + Biotin + 5'-Deoxyadenosine + H+ + L-Methionine | cytosol | - | WP_072504034.1 | -
S2FE2SR: SUF [2Fe-2S] regeneration | [2Fe-1S] desulfurated iron-sulfur cluster + ATP + H2O + SufBCD scaffold complex + SufSE with bound sulfur → ADP + 5 H+ + Phosphate + SufBCD with bound [2Fe-2S] cluster + SufSE sulfur acceptor complex | cytosol | - | WP_072504393.1 and WP_072504579.1 and WP_072504580.1 and WP_072504583.1 and WP_072506357.1 | -
S2FE2SS2: SUF [2Fe-2S] Synthesis II | ATP + FADH2 + 2 Fe2+ + H2O + SufBCD with bound [2Fe-2S] cluster + 2 SufSE with bound sulfur → ADP + FAD + 7 H+ + Phosphate + SufBCD with two bound [2Fe-2S] clusters + 2 SufSE sulfur acceptor complex | cytosol | - | - | -
S4FE4SR: SUF [4Fe-4S] Reduction | FADH2 + 2 H+ + SufBCD with two bound [2Fe-2S] clusters → FAD + SufBCD with bound [4Fe-4S] cluster | cytosol | - | WP_072504579.1 and WP_072504580.1 and WP_072506357.1 | -
S4FE4ST: SUF [4Fe-4S] Transfer | 4 H+ + SufBCD with bound [4Fe-4S] cluster → [4Fe-4S] iron-sulfur cluster + SufBCD scaffold complex | cytosol | - | WP_072504217.1 and WP_072504579.1 and WP_072504580.1 and WP_072506357.1 | -
SCYSDS: SUF Cysteine desulfuration | L-Cysteine + SufSE sulfur acceptor complex → L-Alanine + SufSE with bound sulfur | cytosol | - | WP_072504393.1 and WP_072504583.1 | -
S2FE2ST: SUF [2Fe-2S] Transfer | 4 H+ + SufBCD with bound [2Fe-2S] cluster → [2Fe-2S] iron-sulfur cluster + SufBCD scaffold complex | cytosol | - | WP_072504217.1 and WP_072504579.1 and WP_072504580.1 and WP_072506357.1 | -
MOHMT: 3-methyl-2-oxobutanoate hydroxymethyltransferase | 3-Methyl-2-oxobutanoate + H2O + 5,10-Methylenetetrahydrofolate → 2-Dehydropantoate + 5,6,7,8-Tetrahydrofolate | cytosol | 2.1.2.11 | WP_072503378.1 | -
DPR: 2-dehydropantoate 2-reductase | 2-Dehydropantoate + H+ + NADPH → NADP+ + (R)-Pantoate | cytosol | 1.1.1.169 | WP_072506477.1 | -
NADDP: NAD diphosphatase | H2O + NAD+ → AMP + 2 H+ + NMN | cytosol | 3.6.1.9 | WP_072503716.1 or WP_072504481.1 | -
NMNAT: Nicotinamide-nucleotide adenylyltransferase | ATP + H+ + NMN → NAD+ + Diphosphate | cytosol | 2.7.7.18 | WP_072505361.1 | -
NADK: NAD kinase | ATP + NAD+ → ADP + H+ + NADP+ | cytosol | 2.7.1.23 | WP_072504279.1 | -
NADS1: NAD synthase (nh3) | ATP + Deamino-NAD+ + Ammonium → AMP + H+ + NAD+ + Diphosphate | cytosol | 6.3.1.5 | WP_072505379.1 | -
NMNR: Nmn hydrolysis | H2O + NMN → Phosphate + N Ribosylnicotinamide C11H15N2O5 | extracellular space | 3.1.3.5 | WP_072505542.1 | -
NNAM: Nicotinamidase | H2O + Nicotinamide → Nicotinate + Ammonium | cytosol | 3.5.1.19 | WP_072506217.1 | -
NAMNPP: Nicotinic acid mononucleotide pyrophosphorylase | ATP + H2O + Nicotinate + 5-Phospho-alpha-D-ribose 1-diphosphate → ADP + Nicotinate D-ribonucleotide + Phosphate + Diphosphate | cytosol | 6.3.4.21 | WP_072506218.1 | -
PYDXK: Pyridoxal kinase | ATP + Pyridoxal → ADP + H+ + Pyridoxal 5'-phosphate | cytosol | 2.7.1.35 | - | -
RNMK: Ribosylnicotinamide kinase | ATP + N Ribosylnicotinamide C11H15N2O5 → ADP + H+ + NMN | cytosol | 2.7.1.22 | WP_072505053.1 | -
SERASr: (L-seryl)adenylate synthase | ATP + H+ + L-Serine ⇌ Diphosphate + L-seryl-AMP | cytosol | - | WP_083570481.1 | -

Genes: WP_072505761.1, WP_072505492.1, WP_072504776.1, WP_072505157.1, WP_072505158.1, WP_072504278.1, WP_072506206.1, WP_072504033.1, WP_072504013.1, WP_072503436.1, WP_072503921.1, WP_072504697.1, WP_072505749.1, WP_072505751.1, WP_072506511.1, WP_096740480.1, WP_072504034.1, WP_072505742.1, WP_072504127.1, WP_072504696.1, WP_072503738.1, WP_072503536.1, WP_072506084.1, WP_072504018.1, WP_072505909.1, WP_072506839.1, WP_072504980.1, WP_072503410.1, WP_072505471.1, WP_040181885.1, WP_072505472.1, WP_072505527.1, WP_072505741.1, WP_072505973.1, WP_072503586.1, WP_072505608.1, WP_027248685.1, WP_072503391.1, WP_072503731.1, WP_072505840.1, WP_072506107.1, WP_072506138.1, WP_072506074.1, WP_072506477.1, WP_072504469.1, WP_072505974.1, WP_072503942.1, WP_072505550.1, WP_072505568.1, WP_072503475.1, WP_072506121.1, WP_072505195.1, WP_072503818.1, WP_072504976.1, WP_072506804.1, WP_072503590.1, WP_072504700.1, WP_072505377.1, WP_072503464.1, WP_072505093.1, WP_072505402.1, WP_072505078.1, WP_072505541.1, WP_072505496.1, WP_072504027.1, WP_072503588.1, WP_072504576.1, WP_014873221.1, WP_072506473.1, WP_072506984.1, WP_072506404.1, WP_083570338.1, WP_072503378.1, WP_072505764.1, WP_072505780.1, WP_072505781.1, WP_083570323.1, WP_072503716.1, WP_072504481.1, WP_072504279.1, WP_072505379.1, WP_072506218.1, WP_072505361.1, WP_072505542.1, WP_072506217.1, WP_072503920.1, WP_072503379.1, WP_072504686.1, WP_072504907.1, WP_072503592.1, WP_072506171.1, WP_014874171.1, WP_072506355.1, WP_072505396.1, WP_072506621.1, WP_072504910.1, WP_072506077.1, WP_027247211.1, WP_072503922.1, WP_072504019.1, WP_072504016.1, WP_072505960.1, WP_072505053.1, WP_072504393.1, WP_072504579.1, WP_072504580.1, WP_072504583.1, WP_072506357.1, WP_072504217.1, WP_083570481.1, WP_072503418.1, WP_072503952.1, WP_072504972.1, WP_072504030.1, WP_072504029.1, WP_072504541.1, WP_072504467.1, WP_072503741.1